Organism: Tenebrionibacter intestinalis. Proteins placed by automatic annotation (unreviewed entries).

Member: anhydro-N-acetylmuramic acid kinase (EC 2.7.1.170). Genes: anmK (JJB97_15860, A0A8K0Y0M5)
  1,6-anhydro-N-acetyl-beta-muramate + ATP + H2O = N-acetyl-D-muramate 6-phosphate + ADP + H(+) [RHEA:24952]
Member: N-acetylmuramic acid 6-phosphate etherase (EC 4.2.1.126). Genes: murQ (JJB97_05980, A0A8K0XWA0)
  N-acetyl-D-muramate 6-phosphate + H2O = N-acetyl-D-glucosamine 6-phosphate + (R)-lactate [RHEA:26410]
Member: UDP-N-acetylmuramate L-alanyl-gamma-D-glutamyl-meso-2,6-diaminoheptanedioate ligase (EC 6.3.2.45). Genes: mpl (JJB97_07240, A0A8K0XWH2)
  UDP-N-acetyl-alpha-D-muramate + L-alanyl-gamma-D-glutamyl-meso-2,6-diaminopimelate + ATP = UDP-N-acetyl-alpha-D-muramoyl-L-alanyl-gamma-D-glutamyl-meso-2,6-diaminopimelate + ADP + phosphate + H(+) [RHEA:29563]
Other members. Genes: nagZ (JJB97_07700, A0A8K0V6R1)

Pathway: peptidoglycan recycling (cell wall biogenesis) in Tenebrionibacter intestinalis.
